Set: PEROXISOME
Species: Gossypium arboreum
Database: PlantGSEA
Description: ko04146 Peroxisome

Genes (37):
Cotton_A_11912 Cotton_A_13664 Cotton_A_11163 Cotton_A_27622 Cotton_A_24238 Cotton_A_10637 Cotton_A_30467 Cotton_A_40199 Cotton_A_32487 Cotton_A_33772 Cotton_A_17535 Cotton_A_03745 Cotton_A_21827 Cotton_A_21978 Cotton_A_36793 Cotton_A_22984 Cotton_A_17692 Cotton_A_04669 Cotton_A_05851 Cotton_A_35819 Cotton_A_18405 Cotton_A_20966 Cotton_A_14142 Cotton_A_08596 Cotton_A_07134
Cotton_A_13932 Cotton_A_09285 Cotton_A_34637 Cotton_A_24138 Cotton_A_04032 Cotton_A_05200 Cotton_A_17860 Cotton_A_21932 Cotton_A_07424 Cotton_A_01487 Cotton_A_05640 Cotton_A_20964
